A KEGG organism pathway
Organism: Trichoderma atroviride (Eukaryotes > Fungi > Ascomycetes > Sordariomycetes)
Projected from a reference pathway through KEGG orthologs, so not all of it need apply to this organism.

Reactions
  Norsolorinic acid => (1'S)-Averantin. (1'S)-Averantin + NADP+ <=> Norsolorinic acid + NADPH + H+ (R10309, EC 1.1.1.349). Catalysed by norsolorinic acid ketoreductase: TrAtP1_010597 (25785678), TrAtP1_005361 (25786313).
  Acetyl-CoA => Malonyl-CoA. ATP + Acetyl-CoA + HCO3- <=> ADP + Orthophosphate + Malonyl-CoA (R00742, EC 6.4.1.2). Catalysed by acetyl-CoA carboxylase / biotin carboxylase 1: TrAtP1_005134 (25775903).
  Versicolorone <=> 1'-Hydroxyversicolorone. Versicolorone + NADP+ <=> 1'-Hydroxyversicolorone + NADPH + H+ (R09756, EC 1.1.1.353). Catalysed by versiconal hemiacetal acetate reductase: TrAtP1_009148 (25777431).
  Versiconol <=> Versiconal. Versiconol + NADP+ <=> Versiconal + NADPH + H+ (R10400, EC 1.1.1.353). Catalysed by versiconal hemiacetal acetate reductase: TrAtP1_009148.
  Versiconol acetate <=> Versiconal hemiacetal acetate. Versiconol acetate + NADP+ <=> Versiconal hemiacetal acetate + NADPH + H+ (R10399, EC 1.1.1.353). Catalysed by versiconal hemiacetal acetate reductase: TrAtP1_009148.

Name of this pathway: Aflatoxin biosynthesis - Trichoderma atroviride
KEGG pathway tatv00254
Class: Metabolism > Biosynthesis of other secondary metabolites
